Pathway: RNA degradation - Mycoplasma mobile
KEGG pathway mmo03018
Organism: Mycoplasma mobile (Prokaryotes > Bacteria > Mycoplasmatota > Mesomycoplasma)
The steps and any description are KEGG's general ones. This genome's genes are matched to them by orthology.
Class: Genetic Information Processing > Folding, sorting and degradation

Genes
- eno (MMOB1800): enolase [K01689; EC 4.2.1.11]
- vacB (MMOB2650): vacb-like ribonuclease II [K12573; EC 3.1.13.1]
- MMOB6180: predicted hydrolase [K12574; EC 3.1.-.-]
- MMOB6210: predicted hydrolase [K12574; EC 3.1.-.-]
- pfk (MMOB3200): 6-phosphofructokinase [K00850; EC 2.7.1.11]
- dnaK (MMOB1130): chaperone protein DnaK [K04043]
